CRISPR-Cas system in Permianibacter aggregans HW001

Genome GCF_009756665.1 (Gammaproteobacteria); 3 of 46 orthologous groups present.

- Cas1, CRISPR-Cas system-associated integrase Cas1 (COG1518): E2H98_RS16815 (WP_133592418.1, 307 aa)
- Csa3, CRISPR-associated protein Csa3, CARF domain (COG3415): E2H98_RS10925 (WP_133589298.1, 629 aa)
- Cas9, CRISPR-Cas system type-II protein Cas9 (COG3513): E2H98_RS16810 (WP_198325161.1, 1024 aa)
Not found in this genome: Cas3 (COG1203), Csm5 (COG1332), Cmr4 (COG1336), Csm3 (COG1337), Cas2 (COG1343), Cas10 (COG1353), Cmr1 (COG1367), Csm2 (COG1421), Cas4 (COG1468), Csx1 (COG1517), Csm4 (COG1567), Cas6 (COG1583), Cmr6 (COG1604), Cas5 (COG1688), Cmr3 (COG1769), Cas7 (COG1857), Cas3 (COG2254), Cmr5 (COG3337), Cas7 (COG3649), Csm6 (COG4006), Cas4 (COG4343), Cas6a (COG5551), Cas10d (COG5930), Cas12a (COG5931), Cas3f (COG5932), Cas5f (COG5933), Cas6e (COG5934), Cas6f (COG5935), Cas7f (COG5936), Cas8a4 (COG5937), Cas8b1 (COG5938), Cas8b2 (COG5939), Cas8b3 (COG5940), Cas8c (COG5941), Cas8e (COG5942), Cas8f (COG5943), Cas8g1 (COG5944), Csb1gr7 (COG5945), Csb5gr5 (COG5946), Csc1gr5 (COG5947), Csc2gr7 (COG5948), Cse2gr11 (COG5949), Csx10gr5 (COG5950)
